EMBL GEMs Alkalispirochaeta alkalica DSM 8900: Threonine and Lysine Metabolism
Organism: Alkalispirochaeta alkalica DSM 8900
10 reactions and 9 genes.
The model file names no subsystems; reactions are grouped by the subsystem or pathway that their identifiers have in BiGG, VMH, KEGG or MetaCyc, so a group may be only a fragment of its pathway.

1. Aspartate kinase, EC 2.7.2.4
   L-Aspartate + ATP <=> 4-Phospho-L-aspartate + ADP  (cytosol)
   Genes: WP_018526777.1 or WP_026245096.1

2. L-allo-threonine dehydrogenase, EC 1.1.1.381
   L-Allo-threonine + NADP+ <=> L-2-Amino-3-oxobutanoate + H+ + NADPH  (cytosol)

3. Diaminopimelate epimerase, EC 5.1.1.7
   LL-2,6-Diaminoheptanedioate <=> Meso-2,6-Diaminoheptanedioate  (cytosol)

4. Diaminopimelate decarboxylase, EC 4.1.1.20
   Meso-2,6-Diaminoheptanedioate + H+ => CO2 + L-Lysine  (cytosol)
   Genes: WP_094354935.1

5. Homoserine dehydrogenase (NADPH), EC 1.1.1.3
   L-Homoserine + NADP+ <=> L-Aspartate 4-semialdehyde + H+ + NADPH  (cytosol)
   Genes: WP_018526408.1 or WP_026245096.1

6. Dihydrodipicolinate synthase
   L-Aspartate 4-semialdehyde + Pyruvate => 2,3-Dihydrodipicolinate + H+ + 2 H2O  (cytosol)
   Genes: WP_018526470.1 or WP_040587960.1

7. Dihydrodipicolinate reductase (NADPH), EC 1.3.1.26
   2,3-Dihydrodipicolinate + H+ + NADPH => NADP+ + 2,3,4,5-Tetrahydrodipicolinate  (cytosol)
   Genes: WP_018526469.1

8. Homoserine kinase, EC 2.7.1.39
   ATP + L-Homoserine => ADP + H+ + O-Phospho-L-homoserine  (cytosol)

9. Threonine synthase, EC 4.2.3.1
   H2O + O-Phospho-L-homoserine => Phosphate + L-Threonine  (cytosol)
   Genes: WP_018526659.1

10. Succinyldiaminopimelate transaminase, EC 2.6.1.17
   2-Oxoglutarate + N-Succinyl-LL-2,6-diaminoheptanedioate <=> L-Glutamate + N-Succinyl-2-L-amino-6-oxoheptanedioate  (cytosol)
   Genes: WP_018527128.1

Genes: WP_018526777.1, WP_026245096.1, WP_094354935.1, WP_018526469.1, WP_018526470.1, WP_040587960.1, WP_018526408.1, WP_018527128.1, WP_018526659.1